Thiamine biosynthesis in Marinilactibacillus 15R

Genome GCF_001895285.1 (Bacilli); 5 of 11 orthologous groups present.

- ThiD, Hydroxymethylpyrimidine/phosphomethylpyrimidine kinase (COG0351; EC 2.7.1.49;EC 2.7.4.7): BKP56_RS00960 (WP_083540427.1, 275 aa), BKP56_RS01635 (WP_072693438.1, 274 aa)
  4-amino-5-hydroxymethyl-2-methylpyrimidine + ATP = 4-amino-2-methyl-5-(phosphooxymethyl)pyrimidine + ADP + H(+); 4-amino-2-methyl-5-(phosphooxymethyl)pyrimidine + ATP = 4-amino-2-methyl-5-(diphosphooxymethyl)pyrimidine + ADP
- ThiE, Thiamine monophosphate synthase (COG0352; EC 2.5.1.3): BKP56_RS01640 (WP_072693439.1, 214 aa)
  (1) 2-[(2R,5Z)-2-carboxy-4-methylthiazol-5(2H)-ylidene]ethyl phosphate + 4-amino-2-methyl-5-(diphosphooxymethyl)pyrimidine + 2 H(+) = thiamine phosphate + CO2 + diphosphate. (2) 2-(2-carboxy-4-methylthiazol-5-yl)ethyl phosphate + 4-amino-2-methyl-5-(diphosphooxymethyl)pyrimidine + 2 H(+) = thiamine phosphate + CO2 + diphosphate. (3) 4-methyl-5-(2-phosphooxyethyl)-thiazole + 4-amino-2-methyl-5-(diphosphooxymethyl)pyrimidine + H(+) = thiamine phosphate + diphosphate
- ThiI, Adenylyl- and sulfurtransferase ThiI (COG0301; EC 2.8.1.4): BKP56_RS07950 (WP_072694565.1, 404 aa)
  [ThiI sulfur-carrier protein]-S-sulfanyl-L-cysteine + a uridine in tRNA + 2 reduced [2Fe-2S]-[ferredoxin] + ATP + H(+) = [ThiI sulfur-carrier protein]-L-cysteine + a 4-thiouridine in tRNA + 2 oxidized [2Fe-2S]-[ferredoxin] + AMP + diphosphate
- ThiM, Hydroxyethylthiazole kinase (COG2145; EC 2.7.1.50): BKP56_RS01645 (WP_072693440.1, 271 aa)
  5-(2-hydroxyethyl)-4-methylthiazole + ATP = 4-methyl-5-(2-phosphooxyethyl)-thiazole + ADP + H(+)
- ThiN, Thiamine pyrophosphokinase (COG1564; EC 2.7.6.2): BKP56_RS08445 (WP_072694659.1, 215 aa)
  thiamine + ATP = thiamine diphosphate + AMP + H(+)
Not found in this genome: ThiC (COG0422), ThiS (COG2104), ThiG (COG2022), ThiH (COG1060), ThiL (COG0611), ThiR (COG1992)
